PSPN
Organism: Pan troglodytes

Receptors in cell-cell communication lists:
1. GFRA1: listed by ConnectomeDB2025; inferred from the human pair; PMID 20350599
2. GFRA4: listed by ConnectomeDB2025; inferred from the human pair; PMID 11116144, 9740802
3. RET: listed by ConnectomeDB2025; inferred from the human pair; PMID 11116144